A KEGG organism pathway
Organism: Arsenicicoccus sp. oral taxon 190 (Prokaryotes > Bacteria > Actinomycetota > Arsenicicoccus)
Derived from the reference map by orthology, which does not show that the pathway is active here.

Reaction sequence 1:
1. Pyruvate + Thiamin diphosphate => 2-(alpha-Hydroxyethyl)thiamine diphosphate. Pyruvate + Thiamin diphosphate <=> 2-(alpha-Hydroxyethyl)thiamine diphosphate + CO2 (R00014, EC 1.2.4.1). Catalysed by pyruvate dehydrogenase E1 component: ADJ73_02395, ADJ73_14090.
2. 2-(alpha-Hydroxyethyl)thiamine diphosphate + Enzyme N6-(lipoyl)lysine <=> [Dihydrolipoyllysine-residue acetyltransferase] S-acetyldihydrolipoyllysine + Thiamin diphosphate (R03270, EC 1.2.4.1). Catalysed by pyruvate dehydrogenase E1 component: ADJ73_02395, ADJ73_14090.
3. [Dihydrolipoyllysine-residue acetyltransferase] S-acetyldihydrolipoyllysine <=> Acetyl-CoA + Enzyme N6-(dihydrolipoyl)lysine. Acetyl-CoA + Enzyme N6-(dihydrolipoyl)lysine <=> CoA + [Dihydrolipoyllysine-residue acetyltransferase] S-acetyldihydrolipoyllysine (R02569, EC 2.3.1.12). Catalysed by pyruvate dehydrogenase E2 component (dihydrolipoyllysine-residue acetyltransferase): ADJ73_13895.
Alternative to steps 1-3: Pyruvate => Acetyl-CoA. Pyruvate + CoA + NAD+ <=> Acetyl-CoA + CO2 + NADH + H+ (R00209, EC 1.2.1.104). Catalysed by pyruvate dehydrogenase E1 component: ADJ73_02395, ADJ73_14090; dihydrolipoyl dehydrogenase: ADJ73_09890, ADJ73_13890; pyruvate dehydrogenase E2 component (dihydrolipoyllysine-residue acetyltransferase): ADJ73_13895. Alternatively: 2 Reduced ferredoxin + Acetyl-CoA + CO2 + 2 H+ <=> 2 Oxidized ferredoxin + Pyruvate + CoA (R01196, EC 1.2.7.11). Catalysed by 2-oxoglutarate/2-oxoacid ferredoxin oxidoreductase subunit beta: ADJ73_07930.
4. Enzyme N6-(dihydrolipoyl)lysine <=> Enzyme N6-(lipoyl)lysine. Enzyme N6-(dihydrolipoyl)lysine + NAD+ <=> Enzyme N6-(lipoyl)lysine + NADH + H+ (R07618, EC 1.8.1.4). Catalysed by dihydrolipoyl dehydrogenase: ADJ73_09890, ADJ73_13890.

Reaction sequence 2:
1. Acetyl-CoA <=> Acetyl phosphate. Acetyl-CoA + Orthophosphate <=> CoA + Acetyl phosphate (R00230, EC 2.3.1.8). Catalysed by phosphate acetyltransferase: ADJ73_12845.
2. Acetyl phosphate <=> Acetate. ATP + Acetate <=> ADP + Acetyl phosphate (R00315, EC 2.7.2.1). Catalysed by acetate kinase: ADJ73_12850.

Further reactions:
Pyruvate <=> Phosphoenolpyruvate. ATP + Pyruvate + Orthophosphate <=> AMP + Phosphoenolpyruvate + Diphosphate (R00206, EC 2.7.9.1). Catalysed by pyruvate, orthophosphate dikinase: ADJ73_13330.
Oxaloacetate <=> (S)-Malate. (S)-Malate + NAD+ <=> Oxaloacetate + NADH + H+ (R00342, EC 1.1.1.37). Catalysed by malate dehydrogenase: ADJ73_16370.
Phosphoenolpyruvate => Pyruvate. ATP + Pyruvate <=> ADP + Phosphoenolpyruvate (R00200, EC 2.7.1.40). Catalysed by pyruvate kinase: ADJ73_11450.
Acetyl phosphate => Acetate. Acetyl phosphate + H2O <=> Acetate + Orthophosphate (R00317, EC 3.6.1.7). Catalysed by acylphosphatase: ADJ73_15035.
Acetate <=> Acetyl adenylate. ATP + Acetate <=> Diphosphate + Acetyl adenylate (R00316, EC 6.2.1.1). Catalysed by acetyl-CoA synthetase: ADJ73_02485, ADJ73_15180.
Acetyl adenylate <=> Acetyl-CoA. Acetyl adenylate + CoA <=> AMP + Acetyl-CoA (R00236, EC 6.2.1.1). Catalysed by acetyl-CoA synthetase: ADJ73_02485, ADJ73_15180.
Acetyl-CoA => Acetoacetyl-CoA. 2 Acetyl-CoA <=> CoA + Acetoacetyl-CoA (R00238, EC 2.3.1.9). Catalysed by acetyl-CoA C-acetyltransferase: ADJ73_00440, ADJ73_02175, ADJ73_15635.
(S)-Malate <=> Pyruvate. (S)-Malate + NAD+ <=> Pyruvate + CO2 + NADH + H+ (R00214, EC 1.1.1.38). Catalysed by malate dehydrogenase (oxaloacetate-decarboxylating): ADJ73_03005, ADJ73_07860.
Pyruvate => Oxaloacetate. ATP + Pyruvate + HCO3- <=> ADP + Orthophosphate + Oxaloacetate (R00344, EC 6.4.1.1). Catalysed by pyruvate carboxylase: ADJ73_09290.
Pyruvate => Acetate. Pyruvate + Ubiquinone + H2O <=> Acetate + Ubiquinol + CO2 (R03145, EC 1.2.5.1). Catalysed by pyruvate dehydrogenase (quinone): ADJ73_06295.
Acetate <=> Acetyl-CoA. Succinyl-CoA + Acetate <=> Acetyl-CoA + Succinate (R10343, EC 2.8.3.18). Catalysed by succinyl-CoA:acetate CoA-transferase: ADJ73_01070.
Acetyl-CoA => Malonyl-CoA. ATP + Acetyl-CoA + HCO3- <=> ADP + Orthophosphate + Malonyl-CoA (R00742, EC 6.4.1.2). Catalysed by acetyl-CoA/propionyl-CoA/long-chain acyl-CoA carboxylase, biotin carboxylase, biotin carboxyl carrier protein: ADJ73_16100.
Acetyl-CoA => alpha-Isopropylmalate. alpha-Isopropylmalate + CoA <=> Acetyl-CoA + 3-Methyl-2-oxobutanoic acid + H2O (R01213, EC 2.3.3.13). Catalysed by 2-isopropylmalate synthase: ADJ73_14305, ADJ73_15250.
(R)-Lactate => Pyruvate. (R)-Lactate + Acceptor <=> Pyruvate + Reduced acceptor (R00297, EC 1.1.99.6). Catalysed by D-lactate dehydrogenase: ADJ73_09920.
Phosphoenolpyruvate => Pyruvate. Nucleoside triphosphate + Pyruvate <=> NDP + Phosphoenolpyruvate (R02320, EC 2.7.1.40). Catalysed by pyruvate kinase: ADJ73_11450.
Oxaloacetate <=> Phosphoenolpyruvate. GTP + Oxaloacetate <=> GDP + Phosphoenolpyruvate + CO2 (R00431, EC 4.1.1.32). Catalysed by phosphoenolpyruvate carboxykinase (GTP): ADJ73_03030.
Oxaloacetate <=> Phosphoenolpyruvate. ITP + Oxaloacetate <=> IDP + Phosphoenolpyruvate + CO2 (R00726, EC 4.1.1.32). Catalysed by phosphoenolpyruvate carboxykinase (GTP): ADJ73_03030.
(S)-Malate <=> Fumarate. (S)-Malate <=> Fumarate + H2O (R01082, EC 4.2.1.2). Catalysed by fumarate hydratase, class I: ADJ73_08305; fumarate hydratase, class II: fumC (ADJ73_12170).
(S)-Lactate <=> Pyruvate. (S)-Lactate + NAD+ <=> Pyruvate + NADH + H+ (R00703, EC 1.1.1.27). Catalysed by L-lactate dehydrogenase: ldh (ADJ73_01395).
Ethanol <=> Acetaldehyde. Ethanol + NADP+ <=> Acetaldehyde + NADPH + H+ (R00746, EC 1.1.1.2). Catalysed by alcohol dehydrogenase (NADP+): ADJ73_08550.
Acetaldehyde <=> Acetate. Acetaldehyde + NADP+ + H2O <=> Acetate + NADPH + H+ (R00711, EC 1.2.1.-). Catalysed by aldehyde dehydrogenase: ADJ73_09400.
Ethanol <=> Acetaldehyde. Ethanol + NAD+ <=> Acetaldehyde + NADH + H+ (R00754, EC 1.1.1.1). Catalysed by alcohol dehydrogenase, propanol-preferring: ADJ73_06090.
(R)-S-Lactoylglutathione => (R)-Lactate. (R)-S-Lactoylglutathione + H2O <=> Glutathione + (R)-Lactate (R01736, EC 3.1.2.6). Catalysed by hydroxyacylglutathione hydrolase: ADJ73_11970.

The pathway described above: Pyruvate metabolism - Arsenicicoccus sp. oral taxon 190
KEGG pathway ars00620
Class: Metabolism > Carbohydrate metabolism

Modules complete in this genome:
Phosphate acetyltransferase-acetate kinase pathway, acetyl-CoA => acetate (M00579)
Pyruvate oxidation, pyruvate => acetyl-CoA (M00307)
